DUMP biosynthesis in Agrococcus carbonis

Class: Pyrimidine metabolism. Proteins placed by automatic annotation (unreviewed entries).

Sub-pathway: dUMP from dCTP
Step 1 of 1: dCTP deaminase (dUMP-forming) (EC 3.5.4.30). Genes: dcd (SAMN04489719_1351, A0A1H1NSI9)
  dCTP + 2 H2O = dUMP + NH4(+) + diphosphate [RHEA:19205]

Sub-pathway: dUMP from dCTP (dUTP route)
Step 2 of 2: dUTP diphosphatase (EC 3.6.1.23). Genes: dut (SAMN04489719_0301, A0A1H1KZT5)
  dUTP + H2O = dUMP + diphosphate + H(+) [RHEA:10248]
